# Fatty Acid Oxidation (SMP0374090)

Organism: Escherichia coli O157:H7
Category: Metabolite Pathway / Metabolic
Propagated by homology from SMP0000781

## Summary
Fatty acid oxidation is also known as beta-oxidation. The fatty acid oxidation pathway converts fatty acids into acetyl-CoA under both anaerobic and aerobic conditions. Enzymes in this pathway can process short and long chain fatty acids, both starting the conversion of acyl-CoA to enoyl-CoA. The pathway continues in a cycle, each turn removing two carbon atoms from the input acyl-CoA to produce acetyl-CoA and NADH. Fatty acids are an important source of energy because they can be reduced due to their anhydrous properties. In addition, fatty acid oxidation yields more energy when compared to carbohydrates.

## Proteins
2,3-dehydroadipyl-CoA hydratase; 3-ketoacyl-CoA thiolase_; 3-ketoacyl-CoA thiolase; Fatty acid oxidation complex subunit alpha_; Fatty acid oxidation complex subunit alpha; Long-chain-fatty-acid--CoA ligase; Short-chain-fatty-acid--CoA ligase

## Genes in the diagram
paaF, fadI, fadA, fadJ, fadB

## Compounds and other labels in the diagram
(3S)-3-hydroxyacyl-CoA ; a 2,3,4- saturated fatty acid; a 2,3,4-saturated fatty acyl CoA ; a 3-oxoacyl-CoA ; Acetyl-CoA; Adenosine monophosphate; Adenosine triphosphate; an oxidized electron-transfer flavoprotein ; a trans-2-enoyl-CoA ; Coenzyme A; Hydrogen Ion; NAD; NADH; Pyrophosphate; Reduced electron-transfer flavoprotein; Water

## References
PMID 9748275, PMID 9097039, PMID 9278503, PMID 9205837, PMID 16738553, PMID 2191949, PMID 2204034, PMID 1699931, PMID 1460045, PMID 8107670, PMID 9097040, PMID 19165319